Cysteine and methionine metabolism - Porphyromonas gingivalis TDC60
KEGG pathway pgt00270
Organism: Porphyromonas gingivalis TDC60 (Prokaryotes > Bacteria > Bacteroidota > Porphyromonas)
The steps and any description are KEGG's general ones. This genome's genes are matched to them by orthology.
Class: Metabolism > Amino acid metabolism

Cysteine and methionine are sulfur-containing amino acids. Cysteine is synthesized from serine through different pathways in different organism groups. In bacteria and plants, cysteine is converted from serine (via acetylserine) by transfer of hydrogen sulfide. In animals, methionine-derived homocysteine is used as sulfur source and its condensation product with serine (cystathionine) is converted to cysteine. Cysteine is metabolized to pyruvate in multiple routes. Methionine is an essential amino acid, which animals cannot synthesize. In bacteria and plants, methionine is synthesized from aspartate. S-Adenosylmethionine (SAM), synthesized from methionine and ATP, is a methyl group donor in many important transfer reactions including DNA methylation for regulation of gene expression. SAM may also be used to regenerate methionine in the methionine salvage pathway.

Cysteine biosynthesis, methionine => cysteine (module M00609, partly present):
(1) L-Methionine => S-Adenosyl-L-methionine. Orthophosphate + Diphosphate + S-Adenosyl-L-methionine <=> ATP + L-Methionine + H2O (R00177, EC 2.5.1.6). Catalysed by S-adenosylmethionine synthetase: metK (PGTDC60_0165).
(2) S-Adenosyl-L-methionine => S-Adenosyl-L-homocysteine. Reaction R10404. No gene is listed for this step.
(3) S-Adenosyl-L-homocysteine => S-Ribosyl-L-homocysteine. S-Adenosyl-L-homocysteine + H2O <=> S-Ribosyl-L-homocysteine + Adenine (R00194, EC 3.2.2.9). Catalysed by adenosylhomocysteine nucleosidase: mtn (PGTDC60_1613).
(4) S-Ribosyl-L-homocysteine => L-Homocysteine. S-Ribosyl-L-homocysteine <=> (S)-4,5-Dihydroxypentane-2,3-dione + L-Homocysteine (R01291, EC 4.4.1.21). Catalysed by S-ribosylhomocysteine lyase: luxS (PGTDC60_1614).
(5) L-Homocysteine => L-Cystathionine. Reaction R10305. No gene is listed for this step.
(6) L-Cystathionine <=> L-Cysteine. Reaction R01001. No gene is listed for this step.

Further reactions:
* 5'-Methylthioadenosine => 5-Methylthio-D-ribose. 5'-Methylthioadenosine + H2O <=> Adenine + 5-Methylthio-D-ribose (R01401, EC 3.2.2.9). Catalysed by adenosylhomocysteine nucleosidase: mtn.
* L-Aspartate => 4-Phospho-L-aspartate. ATP + L-Aspartate <=> ADP + 4-Phospho-L-aspartate (R00480, EC 2.7.2.4). Catalysed by aspartate kinase: lysC (PGTDC60_0050).
* 4-Phospho-L-aspartate => L-Aspartate 4-semialdehyde. L-Aspartate 4-semialdehyde + Orthophosphate + NADP+ <=> 4-Phospho-L-aspartate + NADPH + H+ (R02291, EC 1.2.1.11). Catalysed by aspartate-semialdehyde dehydrogenase: asd (PGTDC60_1695).
* L-Serine <=> O-Acetyl-L-serine. L-Serine + Acetyl-CoA <=> O-Acetyl-L-serine + CoA (R00586, EC 2.3.1.30). Catalysed by serine O-acetyltransferase: PGTDC60_0393.
* L-Methionine => Methanethiol. L-Methionine + H2O <=> Methanethiol + Ammonia + 2-Oxobutanoate (R00654, EC 4.4.1.11). Catalysed by methionine-gamma-lyase: megL (PGTDC60_1459).
* 5'-Methylthioadenosine => 5'-S-Methyl-5'-thioinosine. 5'-Methylthioadenosine + H2O <=> 5'-S-Methyl-5'-thioinosine + Ammonia (R09660, EC 3.5.4.31). Catalysed by 5-methylthioadenosine/S-adenosylhomocysteine deaminase: PGTDC60_1685.
* S-Inosyl-L-homocysteine => S-Adenosyl-L-homocysteine. S-Adenosyl-L-homocysteine + H2O <=> S-Inosyl-L-homocysteine + Ammonia (R00193, EC 3.5.4.28). Catalysed by 5-methylthioadenosine/S-adenosylhomocysteine deaminase: PGTDC60_1685.
* 2-Oxobutanoate <=> (S)-2-Aminobutanoate. (S)-2-Aminobutanoate + 2-Oxoglutarate <=> 2-Oxobutanoate + L-Glutamate (R10991, EC 2.6.1.42). Catalysed by branched-chain amino acid aminotransferase: ilvE (PGTDC60_2190).
* L-Serine => Dehydroalanine. L-Serine <=> Dehydroalanine + H2O (R00590, EC 4.3.1.17). Catalysed by L-serine dehydratase: sda (PGTDC60_0362).
* O-Phospho-L-serine <=> 3-Phosphonooxypyruvate. O-Phospho-L-serine + 2-Oxoglutarate <=> 3-Phosphonooxypyruvate + L-Glutamate (R04173, EC 2.6.1.52). Catalysed by phosphoserine aminotransferase: serC (PGTDC60_2200).
* 3-Phosphonooxypyruvate <=> 3-Phospho-D-glycerate. 3-Phospho-D-glycerate + NAD+ <=> 3-Phosphonooxypyruvate + NADH + H+ (R01513, EC 1.1.1.95). Catalysed by D-3-phosphoglycerate dehydrogenase / 2-oxoglutarate reductase: PGTDC60_2199.
* (2R)-3-Sulfolactate <=> 3-Sulfopyruvate. (2R)-3-Sulfolactate + NAD+ <=> 3-Sulfopyruvate + NADH + H+ (R07136, EC 1.1.1.37). Catalysed by malate dehydrogenase: mdh (PGTDC60_0221).

Compounds on the reference map, across all species:
S-Adenosyl-L-methionine; S-Adenosyl-L-homocysteine; Pyruvate; L-Alanine; L-Aspartate; Glutathione; Sulfate; L-Serine; L-Methionine; Sulfite; L-Cysteine; 2-Oxobutanoate; L-Homocysteine; 5'-Methylthioadenosine; 3-Phospho-D-glycerate; L-Homoserine; Hydrogen sulfide; Methanethiol; L-Aspartate 4-semialdehyde; L-Cystine; L-Cysteate; 3-Sulfino-L-alanine; D-Cysteine; Mercaptopyruvate; O-Acetyl-L-serine; O-Phospho-L-serine; O-Acetyl-L-homoserine; O-Succinyl-L-homoserine; S-Adenosylmethioninamine; 4-Methylthio-2-oxobutanoic acid; 1-Aminocyclopropane-1-carboxylate; L-Homocystine; Thiocysteine; Dehydroalanine; L-Cystathionine; (S)-2-Aminobutanoate; L-Methionine S-oxide; 4-Phospho-L-aspartate; 5-Methylthio-D-ribose; N-Formylmethionine; 3-Phosphonooxypyruvate; S-Inosyl-L-homocysteine; S-Ribosyl-L-homocysteine; S-Methyl-5-thio-D-ribose 1-phosphate; S-Methyl-5-thio-D-ribulose 1-phosphate; Nicotianamine; Aminoacyl-L-methionine; S-Glutathionyl-L-cysteine; 3-Sulfinylpyruvate; 3-Sulfopyruvate; 3-Mercaptolactate; S-Sulfo-L-cysteine; Ethylene; 3-(Methylthio)propanoate; Sulfur dioxide; 1-Deoxy-D-xylulose 5-phosphate; HSO3-; (S)-3-Sulfolactate; (2R)-3-Sulfolactate; 1,2-Dihydroxy-5-(methylthio)pent-1-en-3-one; 2,3-Diketo-5-methylthiopentyl-1-phosphate; 2-Hydroxy-3-keto-5-methylthiopentenyl-1-phosphate; N-Acyl-L-homoserine lactone; 5'-S-Methyl-5'-thioinosine; gamma-L-Glutamyl-L-2-aminobutyrate; Ophthalmate; S-Methyl-1-thio-D-xylulose 5-phosphate

Related pathways:
* Glycolysis / Gluconeogenesis; Alanine, aspartate and glutamate metabolism; Glycine, serine and threonine metabolism; Valine, leucine and isoleucine biosynthesis; Taurine and hypotaurine metabolism; Glutathione metabolism; Pyruvate metabolism; Propanoate metabolism; Pantothenate and CoA biosynthesis; Terpenoid backbone biosynthesis; Sulfur metabolism
